Pathway: Carbon fixation pathways in prokaryotes - Trueperella pecoris
KEGG pathway tpec00720
Organism: Trueperella pecoris (Prokaryotes > Bacteria > Actinomycetota > Trueperella)
Derived from the reference map by orthology, which does not show that the pathway is active here.
Class: Metabolism > Energy metabolism

Phosphate acetyltransferase-acetate kinase pathway, acetyl-CoA => acetate (module M00579, complete in this genome):
1) Acetyl-CoA <=> Acetyl phosphate. Acetyl-CoA + Orthophosphate <=> CoA + Acetyl phosphate (R00230, EC 2.3.1.8). Catalysed by phosphate acetyltransferase: pta (HLG82_02585).
2) Acetyl phosphate <=> Acetate. ATP + Acetate <=> ADP + Acetyl phosphate (R00315, EC 2.7.2.1). Catalysed by acetate kinase: HLG82_02580.

Reductive citrate cycle (Arnon-Buchanan cycle) (module M00173, partly present):
1) Acetyl-CoA => Pyruvate. Reaction R01196 or R10866. No gene is listed for this step.
2) Pyruvate => Phosphoenolpyruvate. ATP + Pyruvate + Orthophosphate <=> AMP + Phosphoenolpyruvate + Diphosphate (R00206, EC 2.7.9.1). Catalysed by pyruvate, orthophosphate dikinase: HLG82_07880.
3) Phosphoenolpyruvate => Oxaloacetate. Reaction R00345. No gene is listed for this step.
4) Oxaloacetate => (S)-Malate. (S)-Malate + NAD+ <=> Oxaloacetate + NADH + H+ (R00342, EC 1.1.1.37). Catalysed by malate dehydrogenase: HLG82_02670.
5) (S)-Malate <=> Fumarate. (S)-Malate <=> Fumarate + H2O (R01082, EC 4.2.1.2). Catalysed by fumarate hydratase, class I: HLG82_03820; fumarate hydratase, class II: HLG82_02555.
6) Fumarate <=> Succinate. Quinone + Succinate <=> Hydroquinone + Fumarate (R02164, EC 1.3.5.1). Catalysed by succinate dehydrogenase flavoprotein subunit: HLG82_02455, HLG82_06930; succinate dehydrogenase iron-sulfur subunit: HLG82_02460, HLG82_06925; succinate dehydrogenase cytochrome b subunit: HLG82_02450, HLG82_06935.
7) Succinate => Succinyl-CoA. ATP + Succinate + CoA <=> ADP + Orthophosphate + Succinyl-CoA (R00405, EC 6.2.1.5). Catalysed by succinyl-CoA synthetase alpha subunit: sucD (HLG82_02630); succinyl-CoA synthetase beta subunit: sucC (HLG82_02625).
8) Succinyl-CoA => 2-Oxoglutarate. Reaction R01197. No gene is listed for this step.
9) 2-Oxoglutarate => Isocitrate. Isocitrate + NADP+ <=> 2-Oxoglutarate + CO2 + NADPH + H+ (R00267, EC 1.1.1.42). Catalysed by isocitrate dehydrogenase: HLG82_01630.
10) Isocitrate => cis-Aconitate. Isocitrate <=> cis-Aconitate + H2O (R01900, EC 4.2.1.3). Catalysed by aconitate hydratase: acnA (HLG82_05240).
11) cis-Aconitate => Citrate. Citrate <=> cis-Aconitate + H2O (R01325, EC 4.2.1.3). Catalysed by aconitate hydratase: acnA.
12) Citrate => (3S)-Citryl-CoA. Reaction R01322. No gene is listed for this step.
13) (3S)-Citryl-CoA => Oxaloacetate + Acetyl-CoA. Reaction R00354. No gene is listed for this step.

Further reactions:
- 10-Formyltetrahydrofolate => 5,10-Methenyltetrahydrofolate. 5,10-Methenyltetrahydrofolate + H2O <=> 10-Formyltetrahydrofolate + H+ (R01655, EC 3.5.4.9). Catalysed by methylenetetrahydrofolate dehydrogenase (NADP+) / methenyltetrahydrofolate cyclohydrolase: HLG82_02795.
- 5,10-Methenyltetrahydrofolate => 5,10-Methylenetetrahydrofolate. 5,10-Methylenetetrahydrofolate + NADP+ <=> 5,10-Methenyltetrahydrofolate + NADPH (R01220, EC 1.5.1.5). Catalysed by methylenetetrahydrofolate dehydrogenase (NADP+) / methenyltetrahydrofolate cyclohydrolase: HLG82_02795.

Modules complete in this genome:
- Phosphate acetyltransferase-acetate kinase pathway, acetyl-CoA => acetate (M00579)
